Organism: Vaccinium macrocarpon
Source: MapMan bin assignment (PLAZA 5.0)

Genes assigned to this bin (1):
- vmacro16504

MapMan bin: RNA biosynthesis > RNA polymerase II-dependent transcription > transcription elongation > PAF1C transcription initiation and elongation complex > component VIP4/LEO1
Identifier: 15.3.5.1.2
Parent bin: RNA biosynthesis > RNA polymerase II-dependent transcription > transcription elongation > PAF1C transcription initiation and elongation complex
